# Base excision repair - Cytobacillus dafuensis
KEGG pathway bda03410
Organism: Cytobacillus dafuensis (Prokaryotes > Bacteria > Bacilli > Cytobacillus)
Derived from the reference map by orthology, which does not show that the pathway is active here.
Only part of this genome's gene assignments is listed here.
Class: Genetic Information Processing > Replication and repair

[Genes]
xth (FSZ17_12250): exodeoxyribonuclease III [K01142; EC 3.1.11.2]
ligA (FSZ17_03810): DNA ligase (NAD+) [K01972; EC 6.5.1.2]
polA (FSZ17_17400): DNA polymerase I [K02335; EC 2.7.7.7]
mutY (FSZ17_06540): A/G-specific adenine glycosylase [K03575; EC 3.2.2.31]
FSZ17_11570: G/U mismatch-specific DNA glycosylase [K03649; EC 3.2.2.28]
recJ (FSZ17_16690): single-stranded-DNA-specific exonuclease [K07462; EC 3.1.-.-]
mutM (FSZ17_17395): formamidopyrimidine-DNA glycosylase [K10563; EC 3.2.2.23, 4.2.99.18]
nth (FSZ17_14780): endonuclease III [K10773; EC 3.2.2.-, 4.2.99.18]
